L-isoleucine biosynthesis in Vibrio nigripulchritudo

Class: Amino-acid biosynthesis. Proteins placed by automatic annotation (unreviewed entries).

Sub-pathway: 2-oxobutanoate from L-threonine
Step 1 of 1: threonine ammonia-lyase (EC 4.3.1.19). Genes: ilvA (VIBNI_A3854, U4KAK3)
  L-threonine = 2-oxobutanoate + NH4(+) [RHEA:22108]

Sub-pathway: L-isoleucine from 2-oxobutanoate
Step 1 of 4: acetolactate synthase (EC 2.2.1.6). Genes: ilvG (VIBNI_A3850, U4K3H5), ilvH (VIBNI_A2888, U4K8K5), ilvI (VIBNI_A2889, U4KEC6)
  2 pyruvate + H(+) = (2S)-2-acetolactate + CO2 [RHEA:25249]
Step 2 of 4: ketol-acid reductoisomerase (NADP(+)) (EC 1.1.1.86); ketol-acid reductoisomerase [NAD(P)(+)] (EC 1.1.1.383). Genes: ilvC (VIBNI_A3499, U4K9S8)
  (2R)-2,3-dihydroxy-3-methylbutanoate + NADP(+) = (2S)-2-acetolactate + NADPH + H(+) [RHEA:22068]
  (2R,3R)-2,3-dihydroxy-3-methylpentanoate + NADP(+) = (S)-2-ethyl-2-hydroxy-3-oxobutanoate + NADPH + H(+) [RHEA:13493]
Step 3 of 4: dihydroxy-acid dehydratase (EC 4.2.1.9). Genes: ilvD (VIBNI_A3853, U4KHS6)
  (2R,3R)-2,3-dihydroxy-3-methylpentanoate = (S)-3-methyl-2-oxopentanoate + H2O [RHEA:27694]
  (2R)-2,3-dihydroxy-3-methylbutanoate = 3-methyl-2-oxobutanoate + H2O [RHEA:24809]
Step 4 of 4: branched-chain-amino-acid transaminase (EC 2.6.1.42). Genes: ilvE (VIBNI_A3852, U4KFW0)
  L-leucine + 2-oxoglutarate = 4-methyl-2-oxopentanoate + L-glutamate [RHEA:18321]
  L-isoleucine + 2-oxoglutarate = (S)-3-methyl-2-oxopentanoate + L-glutamate [RHEA:24801]
  L-valine + 2-oxoglutarate = 3-methyl-2-oxobutanoate + L-glutamate [RHEA:24813]
